c1ql3
Organism: Xenopus tropicalis

Receptors in cell-cell communication lists:
adgrb3: listed by ConnectomeDB2025; inferred from the human pair; PMID 21262840, 33337553